A KEGG organism pathway
Organism: Solitalea lacus (Prokaryotes > Bacteria > Bacteroidota > Solitalea)
Derived from the reference map by orthology, which does not show that the pathway is active here.

Genes
  L2B55_02405: M15 family metallopeptidase [K08641; EC 3.4.13.22]
  L2B55_11525: D-alanine--D-alanine ligase [K01921; EC 6.3.2.4]
  L2B55_11340: bifunctional UDP-N-acetylmuramoyl-tripeptide:D-alanyl-D-alanine ligase/alanine racemase [K01798; EC 5.1.1.1, 6.3.2.10]
  L2B55_02935: UDP-N-acetylmuramoyl-tripeptide--D-alanyl-D-alanine ligase [K01929; EC 6.3.2.10]
  mraY (L2B55_15095): phospho-N-acetylmuramoyl-pentapeptide-transferase [K01000; EC 2.7.8.13]
  murG (L2B55_15080): undecaprenyldiphospho-muramoylpentapeptide beta-N-acetylglucosaminyltransferase [K02563; EC 2.4.1.227]

The pathway described above: Vancomycin resistance - Solitalea lacus
KEGG pathway slas01502
Class: Human Diseases > Drug resistance: antimicrobial
